Chorismate biosynthesis in Ginsengibacter hankyongi

Class: Metabolic intermediate biosynthesis. Proteins placed by automatic annotation (unreviewed entries).

Sub-pathway: chorismate from D-erythrose 4-phosphate and phosphoenolpyruvate
Step 3 of 7: 3-dehydroquinate dehydratase (EC 4.2.1.10). Genes: aroQ (FW778_16465, A0A5J5ID53)
  3-dehydroquinate = 3-dehydroshikimate + H2O [RHEA:21096]
Step 5 of 7: shikimate kinase (EC 2.7.1.71). Genes: aroK (FW778_04560, A0A5J5ILR5)
  shikimate + ATP = 3-phosphoshikimate + ADP + H(+) [RHEA:13121]
Step 6 of 7: 3-phosphoshikimate 1-carboxyvinyltransferase (EC 2.5.1.19). Genes: aroA (FW778_16275, A0A5J5IFL8)
  3-phosphoshikimate + phosphoenolpyruvate = 5-O-(1-carboxyvinyl)-3-phosphoshikimate + phosphate [RHEA:21256]
Step 7 of 7: chorismate synthase (EC 4.2.3.5). Genes: aroC (FW778_01520, A0A5J5IJQ5)
  5-O-(1-carboxyvinyl)-3-phosphoshikimate = chorismate + phosphate [RHEA:21020]
